Organism: Anaerococcus obesiensis. Proteins placed by automatic annotation (unreviewed entries).

Sub-pathway: nicotinate D-ribonucleotide from nicotinate
Step 1 of 1: nicotinate phosphoribosyltransferase (EC 6.3.4.21). Genes: I6H46_03365 (A0A7T7UUX1)
  5-phospho-alpha-D-ribose 1-diphosphate + nicotinate + ATP + H2O = nicotinate beta-D-ribonucleotide + ADP + phosphate + diphosphate [RHEA:36163]

Sub-pathway: deamido-NAD(+) from nicotinate D-ribonucleotide
Step 1 of 1: nicotinate-nucleotide adenylyltransferase (EC 2.7.7.18). Genes: nadD (I6H46_08065, A0A7T7ZV83)
  nicotinate beta-D-ribonucleotide + ATP + H(+) = deamido-NAD(+) + diphosphate [RHEA:22860]

Sub-pathway: NAD(+) from deamido-NAD(+) (L-Gln route)
Step 1 of 1: NAD(+) synthase (glutamine-hydrolyzing) (EC 6.3.5.1). Genes: nadE (I6H46_05435, A0A7T7USM6)
  deamido-NAD(+) + L-glutamine + ATP + H2O = L-glutamate + AMP + diphosphate + NAD(+) + H(+) [RHEA:24384]

Pathway: NAD(+) biosynthesis (cofactor biosynthesis) in Anaerococcus obesiensis.
